# Amino sugar and nucleotide sugar metabolism - Populus nigra (Lombardy poplar)
KEGG pathway pnz00520
Organism: Populus nigra (Lombardy poplar) (Eukaryotes > Plants > Eudicots > Willow family)
Projected from a reference pathway through KEGG orthologs, so not all of it need apply to this organism.
Class: Metabolism > Glycan biosynthesis and metabolism

UDP-GlcNAc biosynthesis, eukaryotes, Fru-6P => UDP-GlcNAc (module M00892, complete in this genome):
Step 1: D-Fructose 6-phosphate => D-Glucosamine 6-phosphate. L-Glutamine + D-Fructose 6-phosphate <=> L-Glutamate + D-Glucosamine 6-phosphate (R00768, EC 2.6.1.16). Catalysed by glutamine---fructose-6-phosphate transaminase (isomerizing): 133668471.
Step 2: D-Glucosamine 6-phosphate => N-Acetyl-D-glucosamine 6-phosphate. Acetyl-CoA + D-Glucosamine 6-phosphate <=> CoA + N-Acetyl-D-glucosamine 6-phosphate (R02058, EC 2.3.1.4). Catalysed by glucosamine-phosphate N-acetyltransferase: 133674079.
Step 3: N-Acetyl-D-glucosamine 6-phosphate <=> N-Acetyl-alpha-D-glucosamine 1-phosphate (R08193, EC 5.4.2.3). Catalysed by phosphoacetylglucosamine mutase: 133686576.
Step 4: N-Acetyl-alpha-D-glucosamine 1-phosphate => UDP-N-acetyl-alpha-D-glucosamine. UTP + N-Acetyl-alpha-D-glucosamine 1-phosphate <=> Diphosphate + UDP-N-acetyl-alpha-D-glucosamine (R00416, EC 2.7.7.23). Catalysed by UDP-N-acetylglucosamine/UDP-N-acetylgalactosamine diphosphorylase: 133673230, 133702116.

UDP-Glc biosynthesis, Glc => UDP-Glc (module M00549, complete in this genome):
Step 1: alpha-D-Glucose => alpha-D-Glucose 6-phosphate. ATP + alpha-D-Glucose <=> ADP + alpha-D-Glucose 6-phosphate (R01786, EC 2.7.1.1). Catalysed by hexokinase: 133672380, 133674466, 133679176, 133688397, 133693465.
Step 2: alpha-D-Glucose 6-phosphate <=> D-Glucose 1-phosphate. D-Glucose 1-phosphate <=> alpha-D-Glucose 6-phosphate (R00959, EC 5.4.2.2). Catalysed by phosphoglucomutase: 133676277, 133678905, 133697448, 133705486.
Step 3: D-Glucose 1-phosphate <=> UDP-glucose. UTP + D-Glucose 1-phosphate <=> Diphosphate + UDP-glucose (R00289, EC 2.7.7.64, 2.7.7.9). Catalysed by UTP--glucose-1-phosphate uridylyltransferase: 133670037, 133671568, 133699615; UDP-sugar pyrophosphorylase: 133692331.

UDP-Xyl/L-Ara biosynthesis, UDP-Glc => UDP-Xyl => UDP-L-Ala (module M00997, complete in this genome):
Step 1: UDP-glucose => UDP-glucuronate. UDP-glucose + H2O + 2 NAD+ <=> UDP-glucuronate + 2 NADH + 2 H+ (R00286, EC 1.1.1.22). Catalysed by UDPglucose 6-dehydrogenase: 133670682, 133697232, 133699129, 133705729.
Step 2: UDP-glucuronate => UDP-D-xylose. UDP-glucuronate <=> UDP-D-xylose + CO2 (R01384, EC 4.1.1.35). Catalysed by UDP-glucuronate decarboxylase: 133676716, 133677135, 133682540, 133690355, 133692271, 133705241; UDP-apiose/xylose synthase: 133680266, 133699703.
Step 3: UDP-D-xylose <=> UDP-L-arabinose. UDP-L-arabinose <=> UDP-D-xylose (R01473, EC 5.1.3.5). Catalysed by UDP-arabinose 4-epimerase: 133683242, 133688503, 133703578.

GDP-Man biosynthesis, Man => GDP-Man (module M01015, complete in this genome):
Step 1: D-Mannose => D-Mannose 6-phosphate. ATP + D-Mannose <=> ADP + D-Mannose 6-phosphate (R01326, EC 2.7.1.1). Catalysed by hexokinase: 133672380, 133674466, 133679176, 133688397, 133693465.
Step 2: D-Mannose 6-phosphate <=> D-Mannose 1-phosphate (R01818, EC 5.4.2.8). Catalysed by phosphomannomutase: 133682628, 133682629.
Step 3: D-Mannose 1-phosphate <=> GDP-mannose. GTP + D-Mannose 1-phosphate <=> Diphosphate + GDP-mannose (R00885, EC 2.7.7.13). Catalysed by mannose-1-phosphate guanylyltransferase: 133676206, 133678736, 133688301, 133695845, 133704142, 133705669.

UDP-L-Ara biosynthesis, L-Ala => UDP-L-Ala (module M00998, complete in this genome):
Step 1: L-Arabinose => beta-L-Arabinose 1-phosphate. ATP + L-Arabinose <=> ADP + beta-L-Arabinose 1-phosphate (R01754, EC 2.7.1.46). Catalysed by L-arabinokinase: 133673804, 133674122.
Step 2: beta-L-Arabinose 1-phosphate <=> UDP-L-arabinose. UTP + beta-L-Arabinose 1-phosphate <=> Diphosphate + UDP-L-arabinose (R03077, EC 2.7.7.64). Catalysed by UDP-sugar pyrophosphorylase: 133692331.

UDP-GlcA biosynthesis, myo-inositol => GlcA => UDP-GlcA (module M00994, complete in this genome):
Step 1: myo-Inositol => D-Glucuronate. myo-Inositol + Oxygen <=> D-Glucuronate + H2O (R01184, EC 1.13.99.1). Catalysed by inositol oxygenase: 133671706, 133673965, 133704043.
Step 2: D-Glucuronate => D-Glucuronate 1-phosphate. ATP + D-Glucuronate <=> ADP + D-Glucuronate 1-phosphate (R01476, EC 2.7.1.43). Catalysed by glucuronokinase: 133671764.
Step 3: D-Glucuronate 1-phosphate <=> UDP-glucuronate. UTP + D-Glucuronate 1-phosphate <=> Diphosphate + UDP-glucuronate (R01381, EC 2.7.7.64). Catalysed by UDP-sugar pyrophosphorylase: 133692331.

GDP-L-Fuc biosynthesis, L-Fuc => GDP-L-Fuc (module M01001, complete in this genome):
Step 1: L-Fucose => L-Fucose 1-phosphate. ATP + L-Fucose <=> ADP + L-Fucose 1-phosphate (R03161, EC 2.7.1.52). Catalysed by fucokinase / fucose-1-phosphate guanylyltransferase: 133682796.
Step 2: L-Fucose 1-phosphate <=> GDP-L-fucose. GTP + L-Fucose 1-phosphate <=> Diphosphate + GDP-L-fucose (R01951, EC 2.7.7.30). Catalysed by fucokinase / fucose-1-phosphate guanylyltransferase: 133682796.

Further reactions:
  N-Acetyl-alpha-D-galactosamine 1-phosphate <=> UDP-N-acetyl-D-galactosamine. UTP + N-Acetyl-alpha-D-galactosamine 1-phosphate <=> Diphosphate + UDP-N-acetyl-D-galactosamine (R10183, EC 2.7.7.83). Catalysed by UDP-N-acetylglucosamine/UDP-N-acetylgalactosamine diphosphorylase: 133673230, 133702116.
  N-Acetyl-D-glucosamine => N-Acetyl-D-glucosamine 6-phosphate. ATP + N-Acetyl-D-glucosamine <=> ADP + N-Acetyl-D-glucosamine 6-phosphate (R01201, EC 2.7.1.59). Catalysed by N-acetylglucosamine kinase: 133682464, 133682602, 133702682.
  D-Fructose 6-phosphate <=> D-Mannose 6-phosphate. D-Mannose 6-phosphate <=> D-Fructose 6-phosphate (R00772, EC 5.3.1.8). Catalysed by mannose-6-phosphate isomerase: 133671535, 133699869.
  alpha-D-Galactose 1-phosphate <=> UDP-alpha-D-galactose. UDP-glucose + alpha-D-Galactose 1-phosphate <=> D-Glucose 1-phosphate + UDP-alpha-D-galactose (R00955, EC 2.7.7.12). Catalysed by UDPglucose--hexose-1-phosphate uridylyltransferase: 133688619, 133706337.
  UDP-glucuronate <=> UDP-D-galacturonate (R01385, EC 5.1.3.6). Catalysed by UDP-glucuronate 4-epimerase: 133671242, 133674476, 133678105, 133683080, 133688066, 133690888, 133691987, 133702247.
  UDP-glucose <=> UDP-alpha-D-galactose (R00291, EC 5.1.3.2). Catalysed by UDP-glucose 4-epimerase: 133680949, 133700843, 133702164.
  Chitin => N-Acetyl-D-glucosamine. Chitin + H2O <=> N-Acetyl-D-glucosamine + Chitin (R01206, EC 3.2.1.14). Catalysed by chitinase: 133668266, 133668267, 133668989, 133669118, 133673024, 133674318, 133674869, 133675690, 133675691, 133675692, 133675693, 133677797, 133677938, 133678960, 133681466, 133681516, 133681547, 133682174, 133688222, 133688782, 133688783, 133690641, 133692840, 133706380, 133706381; basic endochitinase B: 133679448, 133679449, 133679484, 133679902, 133680629, 133698676.
  D-Glucosamine => D-Glucosamine 6-phosphate. ATP + D-Glucosamine <=> ADP + D-Glucosamine 6-phosphate (R01961, EC 2.7.1.1). Catalysed by hexokinase: 133672380, 133674466, 133679176, 133688397, 133693465.
  Chitin => Chitobiose. Chitin + H2O <=> Chitobiose + Chitin (R02334, EC 3.2.1.14). Catalysed by chitinase: 133668266, 133668267, 133668989, 133669118, 133673024, 133674318, 133674869, 133675690, 133675691, 133675692, 133675693, 133677797, 133677938, 133678960, 133681466, 133681516, 133681547, 133682174, 133688222, 133688782, 133688783, 133690641, 133692840, 133706380, 133706381; basic endochitinase B: 133679448, 133679449, 133679484, 133679902, 133680629, 133698676.
  Chitobiose => N-Acetyl-D-glucosamine. Chitobiose + H2O <=> 2 N-Acetyl-D-glucosamine (R00022, EC 3.2.1.52). Catalysed by hexosaminidase: 133667834, 133696726, 133704778, 133705172, 133706386.
  alpha-D-Glucose 6-phosphate <=> beta-D-Fructose 6-phosphate (R02740, EC 5.3.1.9). Catalysed by glucose-6-phosphate isomerase: 133691888, 133705590.
  alpha-D-Glucose 6-phosphate <=> D-Fructose 6-phosphate (R13199, EC 5.3.1.9). Catalysed by glucose-6-phosphate isomerase: 133691888, 133705590.
  D-Glucose 1-phosphate <=> ADP-glucose. ATP + D-Glucose 1-phosphate <=> Diphosphate + ADP-glucose (R00948, EC 2.7.7.27). Catalysed by glucose-1-phosphate adenylyltransferase: 133672734, 133679532, 133682093, 133682510, 133692504, 133694485, 133698640, 133705881.
  UDP-glucose => UDP-6-sulfoquinovose. UDP-glucose + Sulfite <=> UDP-6-sulfoquinovose + H2O (R05775, EC 3.13.1.1). Catalysed by UDP-sulfoquinovose synthase: 133689391.
  UDP-glucuronate => UDP-apiose. UDP-glucuronate <=> UDP-apiose + CO2 (R01386). Catalysed by UDP-apiose/xylose synthase: 133680266, 133699703.
  UDP-D-xylose => 1,4-beta-D-Xylan. UDP-D-xylose + 1,4-beta-D-Xylan <=> UDP + 1,4-beta-D-Xylan (R03928, EC 2.4.2.24). Catalysed by 1,4-beta-D-xylan synthase: 133682816.
  1,4-beta-D-Xylan => D-Xylose. D-Xylose + 1,4-beta-D-Xylan <=> 1,4-beta-D-Xylan + H2O (R01433, EC 3.2.1.37). Catalysed by xylan 1,4-beta-xylosidase: 133669512, 133673280, 133699598, 133701107.
  UDP-L-arabinose <=> UDP-L-arabinofuranose (R09009, EC 5.4.99.30). Catalysed by reversibly glycosylated polypeptide / UDP-arabinopyranose mutase: 133668463, 133671271, 133675108, 133677873, 133697538, 133699551, 133704527.
  Arabinan => L-Arabinose. Arabinan + H2O <=> Arabinan + L-Arabinose (R01762, EC 3.2.1.55). Catalysed by alpha-L-arabinofuranosidase: 133677393, 133689957.
  GDP-mannose <=> GDP-L-galactose (R00889, EC 5.1.3.18). Catalysed by GDP-D-mannose 3', 5'-epimerase: 133669184, 133694763.
  GDP-mannose <=> GDP-L-gulose (R07672, EC 5.1.3.18). Catalysed by GDP-D-mannose 3', 5'-epimerase: 133669184, 133694763.
  alpha-D-Galactose 1-phosphate <=> UDP-alpha-D-galactose. UTP + alpha-D-Galactose 1-phosphate <=> Diphosphate + UDP-alpha-D-galactose (R00502, EC 2.7.7.64). Catalysed by UDP-sugar pyrophosphorylase: 133692331.
  1-Phospho-alpha-D-galacturonate => D-Galacturonate. ATP + D-Galacturonate <=> ADP + 1-Phospho-alpha-D-galacturonate (R01980, EC 2.7.1.44). Catalysed by galacturonokinase: 133687810.
  UDP-D-galacturonate => Pectin. n UDP-D-galacturonate <=> n UDP + Pectin (R05191, EC 2.4.1.43). Catalysed by alpha-1,4-galacturonosyltransferase: 133668733, 133668896, 133671407, 133675954, 133676709, 133677294, 133678921, 133682443, 133689052, 133689360, 133692015, 133692222, 133694550, 133698371, 133699594.
  D-Fructose => D-Fructose 6-phosphate. ATP + D-Fructose <=> ADP + D-Fructose 6-phosphate (R00760, EC 2.7.1.1, 2.7.1.4). Catalysed by hexokinase: 133672380, 133674466, 133679176, 133688397, 133693465; fructokinase: 133670744, 133671222, 133673489, 133675060, 133677946, 133698386, 133706219.
  alpha-D-Xylose 1-phosphate <=> UDP-D-xylose. UTP + alpha-D-Xylose 1-phosphate <=> Diphosphate + UDP-D-xylose (R01471, EC 2.7.7.64). Catalysed by UDP-sugar pyrophosphorylase: 133692331.
  N-Acetyl-D-galactosamine => N-Acetyl-alpha-D-galactosamine 1-phosphate. N-Acetyl-D-galactosamine + ATP <=> N-Acetyl-alpha-D-galactosamine 1-phosphate + ADP (R08967, EC 2.7.1.157). Catalysed by N-acetylgalactosamine kinase: 133695662, 133704129.

Modules complete in this genome:
  UDP-Glc biosynthesis, Glc => UDP-Glc (M00549)
  UDP-GlcNAc biosynthesis, eukaryotes, Fru-6P => UDP-GlcNAc (M00892)
  UDP-L-Ara biosynthesis, L-Ala => UDP-L-Ala (M00998)
  UDP-Xyl/L-Ara biosynthesis, UDP-Glc => UDP-Xyl => UDP-L-Ala (M00997)
  UDP-GlcA/GalA biosynthesis, UDP-Glc => UDP-GlcA => UDP-GalA (M00999)
  UDP-GlcA biosynthesis, myo-inositol => GlcA => UDP-GlcA (M00994)
  UDP-GlcNAc biosynthesis, GlcNAc => UDP-GlcNAc (M01003)
  GDP-Man biosynthesis, Man => GDP-Man (M01015)
  GDP-L-Fuc biosynthesis, L-Fuc => GDP-L-Fuc (M01001)
  GDP-Man biosynthesis, Fru-6P => GDP-Man (M01000)
